Galactose metabolism in Thioclava pacifica DSM 10166

Class: Carbohydrate metabolism. Proteins placed by automatic annotation (unreviewed entries).

Member: UDP-glucose 4-epimerase (EC 5.1.3.2). Genes: TP2_11485 (A0A074J4R9), TP2_05930 (A0A074JEZ6)
  UDP-alpha-D-glucose = UDP-alpha-D-galactose [RHEA:22168]
